Pathway: Vancomycin resistance - Neptunomonas japonica
KEGG pathway njp01502
Organism: Neptunomonas japonica (Prokaryotes > Bacteria > other Gammaproteobacteria > Neptunomonas)
The steps and any description are KEGG's general ones. This genome's genes are matched to them by orthology.
Only part of this genome's gene assignments is listed here.
Class: Human Diseases > Drug resistance: antimicrobial

Vancomycin (VCM) is a glycopeptide antibiotic agent that inhibits the synthesis of peptidolgycan in the production of bacterial cell walls. It is active in most Gram-positive bacteria and acts by binding to the D-Ala-D-Ala C-terminus of pentapeptide, thus blocking the addition of subunits to the peptidoglycan backbone. The resistance to VCM was first described among enterococci in the late 1980s in Europe. Subsequently, vancomycin-resistant enteococci (VRE) have been observed in many countries. The genes encoding resistance are carried on plasmids that can tranfer themselves from cell to cell and on tranponsons that can jump from plamids to the chromosome. Up to now, at least six resistance operon types are characterized, namely VanA, VanB, VanC, VanD, VanE and VanG. The VanA and VanB operons are detected on plasmids or in the chromosome, whereas the rest are found in the chromosome. In addition, Streptomyces, which is non-pathogenic, non-glycopeptide-producing actinomycete, also shows high-level resistance to VCM. In Streptomyces, novel genes (vanK and vanJ) are characterized with no counterparts found in the resistance clusters of pathogenic bacteria. The expression of vancomycin resistance pathway is induced by the VanS-VanR two component system, and D-Ala-D-Lac or D-Ala-D-Ser dipsipeptides are formed in place of D-Ala-D-Ala dipeptide. Thus, VCM cannot bind to pentadepsipeptide[D-Lac] or pentadepsipeptide[D-Ser]. The D-Ala-D-Lac variation shows high levels of resistance to VCM, especially in VanA type, wheras the D-Ala-D-Ser variation shows low levels of resistance. The modified pepidoglycan can interact with cross-linking enzymes (PBPs), thus cell wall is successfully formed.

Genes
  mraY (NEJAP_0956): phospho-N-acetylmuramoyl-pentapeptide-transferase [K01000; EC 2.7.8.13]
  alr (NEJAP_2397): alanine racemase [K01775; EC 5.1.1.1]
  ddl (NEJAP_0961): D-alanine-D-alanine ligase [K01921; EC 6.3.2.4]
  murF (NEJAP_0955): UDP-N-acetylmuramoyl-tripeptide--D-alanyl-D-alanine ligase [K01929; EC 6.3.2.10]
  murG (NEJAP_0959): UDP-N-acetylglucosamine--N-acetylmuramyl-(pentapeptide) pyrophosphoryl-undecaprenol N-acetylglucosamine transferase [K02563; EC 2.4.1.227]
